Complex: Predicted complex ATAD3B-TGFB1I1
Organism: Homo sapiens
Complex Portal accession: CPX-11847

Components:
TGFB1I1 (Transforming growth factor beta-1-induced transcript 1 protein, UniProt O43294)
ATAD3B (ATPase family AAA domain-containing protein 3B, UniProt Q5T9A4)

hu.MAP: huMAP3_15041.1
Evidence: machine learning method evidence used in automatic assertion (ECO:0008004)